Pathway: Sesquiterpenoid and triterpenoid biosynthesis - Brachyspira pilosicoli WesB
KEGG pathway bpw00909
Organism: Brachyspira pilosicoli WesB (Prokaryotes > Bacteria > Spirochaetota > Brachyspira)
Genes are placed on KEGG's reference pathway by orthology. The organism may not use every step.
Class: Metabolism > Metabolism of terpenoids and polyketides

## Reactions
trans,trans-Farnesyl diphosphate => Presqualene diphosphate. 2 trans,trans-Farnesyl diphosphate <=> Diphosphate + Presqualene diphosphate (R00702, EC 2.5.1.21). Catalysed by farnesyl-diphosphate farnesyltransferase: WESB_0660.
Presqualene diphosphate => Squalene. Presqualene diphosphate + NADPH + H+ <=> Diphosphate + Squalene + NADP+ (R02872, EC 2.5.1.21). Catalysed by farnesyl-diphosphate farnesyltransferase: WESB_0660.
